Organism: Pedobacter psychroterrae. Proteins placed by automatic annotation (unreviewed entries).

Sub-pathway: 2-hydroxy-3-oxobutyl phosphate from D-ribulose 5-phosphate
Step 1 of 1: 3,4-dihydroxy-2-butanone-4-phosphate synthase (EC 4.1.99.12); GTP cyclohydrolase II (EC 3.5.4.25). Genes: ribBA (EZ437_19175, A0A4R0NFH8)
  D-ribulose 5-phosphate = (2S)-2-hydroxy-3-oxobutyl phosphate + formate + H(+) [RHEA:18457]
  GTP + 4 H2O = 2,5-diamino-6-hydroxy-4-(5-phosphoribosylamino)-pyrimidine + formate + 2 phosphate + 3 H(+) [RHEA:23704]

Sub-pathway: 5-amino-6-(D-ribitylamino)uracil from GTP
Step 2 of 4: diaminohydroxyphosphoribosylaminopyrimidine deaminase (EC 3.5.4.26); 5-amino-6-(5-phosphoribosylamino)uracil reductase (EC 1.1.1.193). Genes: ribD (EZ437_15525, A0A4V2ML03)
  2,5-diamino-6-hydroxy-4-(5-phosphoribosylamino)-pyrimidine + H2O + H(+) = 5-amino-6-(5-phospho-D-ribosylamino)uracil + NH4(+) [RHEA:21868]
  5-amino-6-(5-phospho-D-ribitylamino)uracil + NADP(+) = 5-amino-6-(5-phospho-D-ribosylamino)uracil + NADPH + H(+) [RHEA:17845]

Sub-pathway: riboflavin from 2-hydroxy-3-oxobutyl phosphate and 5-amino-6-(D-ribitylamino)uracil
Step 1 of 2: 6,7-dimethyl-8-ribityllumazine synthase (EC 2.5.1.78). Genes: ribH (EZ437_06515, A0A4R0NUD3)
  (2S)-2-hydroxy-3-oxobutyl phosphate + 5-amino-6-(D-ribitylamino)uracil = 6,7-dimethyl-8-(1-D-ribityl)lumazine + phosphate + 2 H2O + H(+) [RHEA:26152]

Pathway: riboflavin biosynthesis (cofactor biosynthesis) in Pedobacter psychroterrae.
